# Chromatin organisation > post-translational histone modification > histone acetylation > NuA4 histone acetyltransferase complex > Piccolo module > component EAF6

Organism: Zea mays
Source: MapMan bin assignment (MapMan store resource 537)

Genes assigned to this bin (1):
- LOC100274188 (chromatin modification MEAF6-like protein)

Identifier: 12.3.2.1.1.2
Parent bin: Chromatin organisation > post-translational histone modification > histone acetylation > NuA4 histone acetyltransferase complex > Piccolo module
